Teichoic acid biosynthesis - Paraburkholderia megapolitana
KEGG pathway pmeg00552
Organism: Paraburkholderia megapolitana (Prokaryotes > Bacteria > Betaproteobacteria > Paraburkholderia)
The steps and any description are KEGG's general ones. This genome's genes are matched to them by orthology.
Class: Metabolism > Glycan biosynthesis and metabolism

Teichoic acids (TAs) are a class of cell surface glycopolymers found in the cell wall of Gram-positive bacteria. They are anionic polymers consisting of glycerol phosphate (GroP) or ribitol phosphate (RboP) repeat units linked by phosphodiester bonds. There are two types of teichoic acids: wall teichoic acid (WTA), which is attached to peptidoglycan by a disaccharide linkage unit, and lipoteichoic acid (LTA), which is attached to the plasma membrane by the Glc-DAG anchor. The repat units of both WTA and LTA may further be modified by glycosyl residues and/or D-alanine esters, generating structural variations.

## Reactions
di-trans,poly-cis-Undecaprenyl diphosphate => di-trans,poly-cis-Undecaprenyl phosphate. di-trans,poly-cis-Undecaprenyl diphosphate + H2O <=> di-trans,poly-cis-Undecaprenyl phosphate + Orthophosphate (R05627, EC 3.6.1.27). Catalysed by undecaprenyl-diphosphatase: FNZ07_26300, FNZ07_28770.
N-Acetyl-alpha-D-glucosaminyl-diphospho-ditrans,octacis-undecaprenol + UDP-N-acetyl-D-mannosamine => N-Acetyl-beta-D-mannosaminyl-(1->4)-N-acetyl-alpha-D-glucosaminyl-diphospho-ditrans,octacis-undecaprenol. UDP-N-acetyl-D-mannosamine + N-Acetyl-alpha-D-glucosaminyl-diphospho-ditrans,octacis-undecaprenol <=> N-Acetyl-beta-D-mannosaminyl-(1->4)-N-acetyl-alpha-D-glucosaminyl-diphospho-ditrans,octacis-undecaprenol + UDP (R06129, EC 2.4.1.187). Catalysed by N-acetylglucosaminyldiphosphoundecaprenol N-acetyl-beta-D-mannosaminyltransferase: FNZ07_12590.

## Compounds on the reference map, across all species
UDP-N-acetyl-alpha-D-glucosamine; Choline; D-Alanine; CDP-choline; Phosphatidylglycerol; CDP-glycerol; Choline phosphate; 1,2-Diacyl-sn-glycerol; CDP-ribitol; di-trans,poly-cis-Undecaprenyl diphosphate; UDP-2-acetamido-4-dehydro-2,6-dideoxyglucose; di-trans,poly-cis-Undecaprenyl phosphate; N-Acetyl-beta-D-mannosaminyl-(1->4)-N-acetyl-alpha-D-glucosaminyl-diphospho-ditrans,octacis-undecaprenol; UDP-D-glucose; UDP-D-galactose; UDP-N-acetyl-D-glucosamine; UDP-N-acetyl-D-galactosamine; UDP-N-acetyl-D-mannosamine; beta-GlcNAc-P-undecaprenol; N-Acetyl-alpha-D-glucosaminyl-diphospho-ditrans,octacis-undecaprenol; 4-O-[(2R)-1-Glycerophospho]-N-acetyl-beta-D-mannosaminyl-(1->4)-N-acetyl-alpha-D-glucosaminyl-diphospho-ditrans,octacis-undecaprenol; PolyGroP-WTA; alpha-Glycosylated WTA; Und-PP-GlcNAc-ManNAc-GroP-RboP; PolyRboP-WTA; beta-Glycosylated WTA; (Ala)1 (Glc)1 (GlcNAc)1 (Gro)1 (ManNAc)1 (Rib-ol)2 (*)1 (P)3 (PP-Und)1; (GlcNAc)1 (Gro)2 (ManNAc)1 (P)2 (PP-Und)1; (GlcNAc)1 (Gro)2 (ManNAc)1 (Rib-ol)1 (*)1 (P)3 (PP-Und)1; alpha-O-GlcNAcylated WTA; (Ala)1 (GlcNAc)2 (Gro)2 (ManNAc)1 (Rib-ol)1 (*)1 (P)3 (PP-Und)1; beta-O-GlcNAcylated WTA; (Ala)1 (GlcNAc)2 (Gro)2 (ManNAc)1 (Rib-ol)1 (*)1 (P)3 (PP-Und)1; (GlcNAc)2 (Gro)2 (ManNAc)1 (Rib-ol)1 (*)1 (P)3 (PP-Und)1; (Ala)1 (GlcNAc)2 (Gro)2 (ManNAc)1 (Rib-ol)1 (*)1 (P)3 (PP-Und)1; (Ala)1 (Glc)1 (GlcNAc)1 (Gro)2 (ManNAc)1 (*)1 (P)2 (PP-Und)1; beta-Glc-DAG; Glc2-DAG; GroP-Glc2DAG; Polyglycerolphosphate lipoteichoic acid; (DAG)1 (Glc)2 (GlcNAc)1 (Gro)2 (*)1 (P)2; (Ala)1 (DAG)1 (Glc)2 (GlcNAc)1 (Gro)2 (*)1 (P)2; alpha-Glc-DAG; GalGlc-DAG; GroP-Gal-Glc-DAG; Polyglycerolphosphate lipoteichoic acid; Und-P-Gal; (DAG)1 (Gal)2 (Glc)1 (Gro)2 (*)1 (P)2; (Ala)1 (DAG)1 (Gal)2 (Glc)1 (Gro)2 (*)1 (P)2; UDP-AATGal; (FucNAc4N)1 (PP-Und)1; (FucNAc4N)1 (Glc)1 (PP-Und)1; (FucNAc4N)1 (Glc)1 (Rib-ol)1 (P)1 (PP-Und)1; (FucNAc4N)1 (GalNAc)1 (Glc)1 (Rib-ol)1 (P)1 (PP-Und)1; (FucNAc4N)1 (GalNAc)2 (Glc)1 (Rib-ol)1 (P)1 (PP-Und)1; (Cho)1 (FucNAc4N)1 (GalNAc)2 (Glc)1 (Rib-ol)1 (P)2 (PP-Und)1; (Cho)2 (FucNAc4N)1 (GalNAc)2 (Glc)1 (Rib-ol)1 (P)3 (PP-Und)1; (Cho)4 (FucNAc4N)2 (GalNAc)4 (Glc)2 (Rib-ol)2 (*)1 (P)6 (PP-Und)1; (Cho)4 (DAG)1 (FucNAc4N)2 (GalNAc)4 (Glc)3 (Rib-ol)2 (*)1 (P)6

## Related pathways
Glycerolipid metabolism; Terpenoid backbone biosynthesis
